EMBL GEMs Sulfurihydrogenibium subterraneum DSM 15120: Nucleotide Salvage Pathway
Organism: Sulfurihydrogenibium subterraneum DSM 15120
62 reactions and 30 genes.
The model file names no subsystems; reactions are grouped by the subsystem or pathway that their identifiers have in BiGG, VMH, KEGG or MetaCyc, so a group may be only a fragment of its pathway.

1. Adenylate kinase (ADK1), EC 2.7.4.3
   AMP + ATP <-> 2 ADP  (cytosol)
   Genes: WP_028949724.1

2. Adentylate kinase (GTP) (ADK3), EC 2.7.4.4
   AMP + GTP <-> ADP + GDP  (cytosol)
   Genes: WP_028949724.1

3. Adenylate cyclase (ADNCYC), EC 4.6.1.1
   ATP -> CAMP + Diphosphate  (cytosol)

4. 3',5'-cyclic-nucleotide phosphodiesterase (PDE1), EC 3.1.4.53
   CAMP + H2O -> AMP + H+  (cytosol)
   Genes: WP_051524402.1

5. Adenosine kinase (ADNK1), EC 2.7.1.74
   Adenosine + ATP -> ADP + AMP + H+  (cytosol)
   Genes: WP_028949724.1

6. Ap4A synthetase (AP4AS), EC 2.7.7
   2 ATP + H+ -> P1,P4-Bis(5'-adenosyl) tetraphosphate + Diphosphate  (cytosol)
   Genes: WP_028950302.1

7. Ap4A hydrolase (AP4AH), EC 3.6.1.41
   P1,P4-Bis(5'-adenosyl) tetraphosphate + H2O -> 2 ADP + 2 H+  (cytosol)
   Genes: WP_028950717.1

8. ATP amine hydrolysis (spontaneous) (ATPHs), EC 3.5.4.18
   ATP + H+ + H2O -> ITP + Ammonium  (cytosol)
   Genes: none (spontaneous)

9. Adentylate kinase (ITP) (ADK4)
   AMP + ITP <-> ADP + IDP  (cytosol)
   Genes: WP_028949724.1

10. Nucleoside triphosphate pyrophosphorylase (itp) (NTPP9), EC 3.6.1.8
   H2O + ITP -> H+ + IMP + Diphosphate  (cytosol)
   Genes: WP_028949817.1 or WP_028951078.1

11. Cytosine deaminase (CSND), EC 3.5.4.1
   Cytosine + H+ + H2O -> Ammonium + Uracil  (cytosol)
   Genes: WP_028949760.1

12. Uracil phosphoribosyltransferase (UPPRT), EC 2.4.2.9
   5-Phospho-alpha-D-ribose 1-diphosphate + Uracil -> Diphosphate + UMP  (cytosol)
   Genes: WP_028950725.1

13. UMP kinase (UMPK), EC 2.7.4.4
   ATP + UMP <-> ADP + UDP  (cytosol)
   Genes: WP_028950785.1 or WP_028951176.1

14. Cytidylate kinase (CMP) (CYTK1), EC 2.7.4.25
   ATP + CMP <-> ADP + CDP  (cytosol)
   Genes: WP_028950785.1 or WP_028951176.1

15. Nucleoside-diphosphate kinase (ATP:CDP) (NDPK3), EC 2.7.4.6
   ATP + CDP <-> ADP + CTP  (cytosol)
   Genes: WP_028950453.1

16. Nucleoside triphosphate pyrophosphorylase (ctp) (NTPP4), EC 3.6.1.8
   CTP + H2O -> CMP + H+ + Diphosphate  (cytosol)
   Genes: WP_028949817.1

17. Ribonucleoside triphosphate reductase  CTP (RNTR3), EC 1.17.4.2
   CTP + Reduced thioredoxin -> DCTP + H2O + Oxidized thioredoxin  (cytosol)
   Genes: WP_028951227.1

18. DCTP deaminase (DCTPD), EC 3.5.4.13
   DCTP + H+ + H2O -> DUTP + Ammonium  (cytosol)
   Genes: WP_028950394.1

19. DUTP diphosphatase (DUTPDP), EC 3.6.1.23
   DUTP + H2O -> DUMP + H+ + Diphosphate  (cytosol)
   Genes: WP_028949817.1

20. Thymidylate synthase (TMDS), EC 2.1.1.45
   DUMP + 5,10-Methylenetetrahydrofolate -> 7,8-Dihydrofolate + DTMP  (cytosol)
   Genes: WP_028949804.1

21. DTMP kinase (DTMPK), EC 2.7.4.9
   ATP + DTMP <-> ADP + DTDP  (cytosol)
   Genes: WP_028950841.1

22. Nucleoside-diphosphate kinase (ATP:dTDP) (NDPK4), EC 2.7.4.6
   ATP + DTDP <-> ADP + DTTP  (cytosol)
   Genes: WP_028950453.1

23. Nucleoside triphosphate pyrophosphorylase (dttp) (NTPP7), EC 3.6.1.19
   DTTP + H2O -> DTMP + H+ + Diphosphate  (cytosol)
   Genes: WP_028949817.1

24. Uridylate kinase (dUMP) (URIDK2r), EC 2.7.4.9
   ATP + DUMP <-> ADP + DUDP  (cytosol)
   Genes: WP_028950785.1 or WP_028950841.1 or WP_028951176.1

25. Nucleoside-diphosphate kinase (ATP:dUDP) (NDPK6), EC 2.7.4.6
   ATP + DUDP <-> ADP + DUTP  (cytosol)
   Genes: WP_028950453.1

26. Nucleoside-diphosphate kinase (ATP:dCDP) (NDPK7), EC 2.7.4.6
   ATP + DCDP <-> ADP + DCTP  (cytosol)
   Genes: WP_028950453.1

27. Nucleoside triphosphate pyrophosphorylase (dctp) (NTPP3), EC 3.6.1.65
   DCTP + H2O -> DCMP + H+ + Diphosphate  (cytosol)
   Genes: WP_028949817.1

28. Cytidylate kinase (dCMP) (CYTK2), EC 2.7.4.25
   ATP + DCMP <-> ADP + DCDP  (cytosol)
   Genes: WP_028950785.1 or WP_028951176.1

29. Ribonucleoside-diphosphate reductase (CDP) (RNDR3), EC 1.17.4.1
   CDP + Reduced thioredoxin -> DCDP + H2O + Oxidized thioredoxin  (cytosol)
   Genes: WP_028949807.1 or WP_028949813.1

30. Diguanylate cyclase (DGUNC)
   2 GTP -> 2 Diphosphate + Cyclic diguanosine monophosphate  (cytosol)
   Genes: WP_028949772.1 or WP_028950624.1 or WP_028950794.1 or WP_028950815.1 or WP_028951125.1 or WP_051524402.1 or WP_051524412.1 or WP_084609403.1 or WP_084609421.1

31. GTP amine hydrolysis (spontaneous) (GTPHs)
   GTP + H+ + H2O -> Ammonium + XTP  (cytosol)
   Genes: none (spontaneous)

32. Nucleoside triphosphate pyrophosphorylase (xtp) (NTPP11), EC 3.6.1.66
   H2O + XTP -> H+ + Diphosphate + Xanthosine 5'-phosphate  (cytosol)
   Genes: WP_028951078.1

33. Linear diguanylate phosphodiesterase (LDGUNPD)
   H2O + 5-Phosphoguanylyl(3->5)guanosine -> 2 GMP + H+  (cytosol)

34. Guanylate kinase (GMP:ATP) (GK1), EC 2.7.4.8
   ATP + GMP <-> ADP + GDP  (cytosol)
   Genes: WP_028950863.1

35. Nucleoside-diphosphate kinase (ATP:GDP) (NDPK1), EC 2.7.4.6
   ATP + GDP <-> ADP + GTP  (cytosol)
   Genes: WP_028950453.1

36. Nucleoside-diphosphate kinase (ATP:UDP) (NDPK2), EC 2.7.4.6
   ATP + UDP <-> ADP + UTP  (cytosol)
   Genes: WP_028950453.1

37. Nucleoside triphosphate pyrophosphorylase (utp) (NTPP8), EC 3.6.1.8
   H2O + UTP -> H+ + Diphosphate + UMP  (cytosol)
   Genes: WP_028949817.1

38. Ribonucleoside triphosphate reductase  UTP (RNTR4), EC 1.17.4.2
   Reduced thioredoxin + UTP -> DUTP + H2O + Oxidized thioredoxin  (cytosol)
   Genes: WP_028951227.1

39. Nicotinate-nucleotide adenylyltransferase (NNATr), EC 2.7.7.18
   ATP + H+ + Nicotinate D-ribonucleotide <-> Deamino-NAD+ + Diphosphate  (cytosol)
   Genes: WP_028950973.1

40. Nucleoside triphosphate pyrophosphorylase (gtp) (NTPP2), EC 3.6.1.8
   GTP + H2O -> GMP + H+ + Diphosphate  (cytosol)
   Genes: WP_028949817.1

41. Nucleoside triphosphate pyrophosphorylase (atp) (NTPP6), EC 3.6.1.8
   ATP + H2O -> AMP + H+ + Diphosphate  (cytosol)
   Genes: WP_028949817.1

42. Purine-nucleoside phosphorylase (Deoxyadenosine) (PUNP2), EC 2.4.2.1
   Deoxyadenosine + Phosphate <-> 2-Deoxy-D-ribose 1-phosphate + Adenine  (cytosol)

43. Purine-nucleoside phosphorylase (Deoxyguanosine) (PUNP4), EC 2.4.2.4
   Deoxyguanosine + Phosphate <-> 2-Deoxy-D-ribose 1-phosphate + Guanine  (cytosol)

44. Purine-nucleoside phosphorylase (Deoxyinosine) (PUNP6), EC 2.4.2.4
   Deoxyinosine + Phosphate <-> 2-Deoxy-D-ribose 1-phosphate + Hypoxanthine  (cytosol)

45. Hypoxanthine phosphoribosyltransferase (Hypoxanthine) (HXPRT), EC 2.4.2.8
   Hypoxanthine + 5-Phospho-alpha-D-ribose 1-diphosphate -> IMP + Diphosphate  (cytosol)
   Genes: WP_028949978.1

46. Guanine phosphoribosyltransferase (GUAPRT), EC 2.4.2.8
   Guanine + 5-Phospho-alpha-D-ribose 1-diphosphate -> GMP + Diphosphate  (cytosol)
   Genes: WP_028949978.1

47. Adenine deaminase (ADD), EC 3.5.4.2
   Adenine + H+ + H2O -> Hypoxanthine + Ammonium  (cytosol)

48. Ribonucleoside-diphosphate reductase (ADP) (RNDR1), EC 1.17.4.1
   ADP + Reduced thioredoxin -> DADP + H2O + Oxidized thioredoxin  (cytosol)
   Genes: WP_028949807.1 or WP_028949813.1

49. Deoxyadenylate kinase (DADK), EC 2.7.4.3
   ATP + DAMP <-> ADP + DADP  (cytosol)
   Genes: WP_028949724.1 or WP_028950729.1

50. Nucleoside-diphosphate kinase (ATP:dADP) (NDPK8), EC 2.7.4.6
   ATP + DADP <-> ADP + DATP  (cytosol)
   Genes: WP_028950453.1

51. DATP amine hydrolysis (spontaneous) (DATPHs)
   DATP + H+ + H2O -> DITP + Ammonium  (cytosol)
   Genes: none (spontaneous)

52. Nucleoside triphosphate pyrophosphorylase (ditp) (NTPP10), EC 3.6.1.66
   DITP + H2O -> DIMP + H+ + Diphosphate  (cytosol)
   Genes: WP_028949817.1 or WP_028951078.1

53. 5'-nucleotidase (dIMP) (NTD12)
   DIMP + H2O -> Deoxyinosine + Phosphate  (cytosol)

54. Nucleoside triphosphate pyrophosphorylase (datp) (NTPP5), EC 3.6.1.19
   DATP + H2O -> DAMP + H+ + Diphosphate  (cytosol)
   Genes: WP_028949817.1

55. Ribonucleoside-diphosphate reductase (GDP) (RNDR2), EC 1.17.4.1
   GDP + Reduced thioredoxin -> DGDP + H2O + Oxidized thioredoxin  (cytosol)
   Genes: WP_028949807.1 or WP_028949813.1

56. Deoxyguanylate kinase (dGMP:ATP) (DGK1), EC 2.7.4.8
   ATP + DGMP <-> ADP + DGDP  (cytosol)
   Genes: WP_028950863.1

57. Nucleoside-diphosphate kinase (ATP:dGDP) (NDPK5), EC 2.7.4.6
   ATP + DGDP <-> ADP + DGTP  (cytosol)
   Genes: WP_028950453.1

58. Nucleoside triphosphate pyrophosphorylase (dgtp) (NTPP1), EC 3.6.1.19
   DGTP + H2O -> DGMP + H+ + Diphosphate  (cytosol)
   Genes: WP_028949817.1

59. Nucleoside triphosphate tripolyhydrolase (NTPTP1), EC 3.1.5.1
   DGTP + H2O -> Deoxyguanosine + Inorganic triphosphate  (cytosol)
   Genes: WP_028950285.1

60. Ribonucleoside-diphosphate reductase (UDP) (RNDR4), EC 1.17.4.1
   Reduced thioredoxin + UDP -> DUDP + H2O + Oxidized thioredoxin  (cytosol)
   Genes: WP_028949807.1 or WP_028949813.1

61. Ribonucleoside triphosphate reductase  ATP (RNTR1), EC 1.17.4.2
   ATP + Reduced thioredoxin -> DATP + H2O + Oxidized thioredoxin  (cytosol)
   Genes: WP_028951227.1

62. Ribonucleoside triphosphate reductase  GTP (RNTR2), EC 1.17.4.2
   GTP + Reduced thioredoxin -> DGTP + H2O + Oxidized thioredoxin  (cytosol)
   Genes: WP_028951227.1